Pathway: Propanoate metabolism - Phyllobacterium zundukense
KEGG pathway pht00640
Organism: Phyllobacterium zundukense (Prokaryotes > Bacteria > Alphaproteobacteria > Phyllobacterium)
Genes are placed on KEGG's reference pathway by orthology. The organism may not use every step.
Class: Metabolism > Carbohydrate metabolism

[Propanoyl-CoA metabolism, propanoyl-CoA => succinyl-CoA (module M00741, complete in this genome)]
(1) Propanoyl-CoA => (S)-Methylmalonyl-CoA. ATP + Propanoyl-CoA + HCO3- <=> ADP + Orthophosphate + (S)-Methylmalonyl-CoA (R01859, EC 6.4.1.3). Catalysed by propionyl-CoA carboxylase alpha subunit: BLM14_07875; propionyl-CoA carboxylase beta subunit: BLM14_10125.
(2) (S)-Methylmalonyl-CoA <=> (R)-Methylmalonyl-CoA. (R)-Methylmalonyl-CoA <=> (S)-Methylmalonyl-CoA (R02765, EC 5.1.99.1). Catalysed by methylmalonyl-CoA/ethylmalonyl-CoA epimerase: BLM14_10305.
(3) (R)-Methylmalonyl-CoA <=> Succinyl-CoA (R00833, EC 5.4.99.2). Catalysed by methylmalonyl-CoA mutase: BLM14_12705, BLM14_12710.

[Further reactions]
* Propenoyl-CoA <=> 3-Hydroxypropionyl-CoA. 3-Hydroxypropionyl-CoA <=> Propenoyl-CoA + H2O (R03045, EC 4.2.1.17). Catalysed by enoyl-CoA hydratase: BLM14_15510; 3-hydroxyacyl-CoA dehydrogenase / enoyl-CoA hydratase / 3-hydroxybutyryl-CoA epimerase: BLM14_15070.
* 3-Oxopropanoate => Acetyl-CoA. 3-Oxopropanoate + CoA + NAD+ <=> Acetyl-CoA + CO2 + NADH + H+ (R00705, EC 1.2.1.18, 1.2.1.27). Catalysed by malonate-semialdehyde dehydrogenase (acetylating) / methylmalonate-semialdehyde dehydrogenase: BLM14_00645.
* 3-Oxopropanoate => Acetyl-CoA. 3-Oxopropanoate + CoA + NADP+ <=> Acetyl-CoA + CO2 + NADPH + H+ (R00706, EC 1.2.1.18). Catalysed by malonate-semialdehyde dehydrogenase (acetylating) / methylmalonate-semialdehyde dehydrogenase: BLM14_00645.
* (Z)-But-2-ene-1,2,3-tricarboxylate <=> (2S,3R)-3-Hydroxybutane-1,2,3-tricarboxylate. (2S,3R)-3-Hydroxybutane-1,2,3-tricarboxylate <=> (Z)-But-2-ene-1,2,3-tricarboxylate + H2O (R04425, EC 4.2.1.99). Catalysed by aconitate hydratase A / 2-methylisocitrate dehydratase: BLM14_19120.
* (2S,3R)-3-Hydroxybutane-1,2,3-tricarboxylate <=> Succinate. (2S,3R)-3-Hydroxybutane-1,2,3-tricarboxylate <=> Pyruvate + Succinate (R00409, EC 4.1.3.30). Catalysed by isocitrate/methylisocitrate lyase: BLM14_14285.
* Propanoyl-CoA <=> Propionyladenylate. Propionyladenylate + CoA <=> AMP + Propanoyl-CoA (R00926, EC 6.2.1.1, 6.2.1.17). Catalysed by acetyl-CoA synthetase: BLM14_00170; propionyl-CoA synthetase: prpE (BLM14_00905).
* Propionyladenylate <=> Propanoate. ATP + Propanoate <=> Diphosphate + Propionyladenylate (R01354, EC 6.2.1.1, 6.2.1.17). Catalysed by acetyl-CoA synthetase: BLM14_00170; propionyl-CoA synthetase: prpE.
* Thiamin diphosphate + 2-Oxobutanoate => 2-(alpha-Hydroxypropyl)thiamine diphosphate. 2-Oxobutanoate + Thiamin diphosphate <=> 2-(alpha-Hydroxypropyl)thiamine diphosphate + CO2 (R10996, EC 1.2.4.4). Catalysed by 2-oxoisovalerate dehydrogenase E1 component subunit alpha: BLM14_07840; 2-oxoisovalerate dehydrogenase E1 component subunit beta: BLM14_07845.
* 2-(alpha-Hydroxypropyl)thiamine diphosphate + Enzyme N6-(lipoyl)lysine <=> Enzyme N6-(S-propyldihydrolipoyl)lysine + Thiamin diphosphate (R10997, EC 1.2.4.4). Catalysed by 2-oxoisovalerate dehydrogenase E1 component subunit alpha: BLM14_07840; 2-oxoisovalerate dehydrogenase E1 component subunit beta: BLM14_07845.
* Enzyme N6-(S-propyldihydrolipoyl)lysine => Enzyme N6-(dihydrolipoyl)lysine + Propanoyl-CoA. Propanoyl-CoA + Enzyme N6-(dihydrolipoyl)lysine <=> CoA + Enzyme N6-(S-propyldihydrolipoyl)lysine (R10998, EC 2.3.1.168). Catalysed by 2-oxoisovalerate dehydrogenase E2 component (dihydrolipoyl transacylase): BLM14_07850.
* Enzyme N6-(dihydrolipoyl)lysine => Enzyme N6-(lipoyl)lysine. Enzyme N6-(dihydrolipoyl)lysine + NAD+ <=> Enzyme N6-(lipoyl)lysine + NADH + H+ (R07618, EC 1.8.1.4). Catalysed by dihydrolipoyl dehydrogenase: BLM14_07855, BLM14_08420, BLM14_19235.
* Propanoate <=> Propanoyl-CoA. Acetyl-CoA + Propanoate <=> Acetate + Propanoyl-CoA (R00928, EC 2.8.3.1). Catalysed by propionate CoA-transferase: BLM14_17660.
* 3-Oxopropanoate <=> beta-Alanine. L-Alanine + 3-Oxopropanoate <=> Pyruvate + beta-Alanine (R00907, EC 2.6.1.18). Catalysed by beta-alanine--pyruvate transaminase: BLM14_17840, BLM14_30020.
* beta-Alanine <=> 3-Oxopropanoate. beta-Alanine + 2-Oxoglutarate <=> 3-Oxopropanoate + L-Glutamate (R00908, EC 2.6.1.19). Catalysed by 4-aminobutyrate aminotransferase / (S)-3-amino-2-methylpropionate transaminase / 5-aminovalerate transaminase: BLM14_26820.
* Acetyl-CoA => Malonyl-CoA. ATP + Acetyl-CoA + HCO3- <=> ADP + Orthophosphate + Malonyl-CoA (R00742, EC 6.4.1.2). Catalysed by acetyl-CoA carboxylase, biotin carboxylase subunit: BLM14_09845, BLM14_22960; acetyl-CoA carboxylase carboxyl transferase subunit alpha: BLM14_02045; acetyl-CoA carboxylase carboxyl transferase subunit beta: BLM14_18685; acetyl-CoA carboxylase biotin carboxyl carrier protein: BLM14_09840, BLM14_22965.
* Malonyl-CoA => Acetyl-CoA. Malonyl-CoA <=> Acetyl-CoA + CO2 (R00233, EC 4.1.1.9). Catalysed by malonyl-CoA decarboxylase: BLM14_25070.
* (S)-Methylmalonate semialdehyde => Propanoyl-CoA. (S)-Methylmalonate semialdehyde + CoA + NAD+ <=> Propanoyl-CoA + CO2 + NADH + H+ (R00935, EC 1.2.1.27). Catalysed by malonate-semialdehyde dehydrogenase (acetylating) / methylmalonate-semialdehyde dehydrogenase: BLM14_00645.
* Succinate <=> Succinyl-CoA. ATP + Succinate + CoA <=> ADP + Orthophosphate + Succinyl-CoA (R00405, EC 6.2.1.5). Catalysed by succinyl-CoA synthetase alpha subunit: BLM14_19205; succinyl-CoA synthetase beta subunit: BLM14_19200.
* Glycerone phosphate => Methylglyoxal. Glycerone phosphate <=> Methylglyoxal + Orthophosphate (R01016, EC 4.2.3.3). Catalysed by methylglyoxal synthase: BLM14_18190.
* Methylglyoxal => Hydroxyacetone. Methylglyoxal + NADH + H+ <=> Hydroxyacetone + NAD+ (R10718, EC 1.1.1.-). Catalysed by methylglyoxal reductase: BLM14_17370.
* (S)-Lactate <=> Lactoyl-CoA. Lactoyl-CoA + Propanoate <=> (S)-Lactate + Propanoyl-CoA (R01449, EC 2.8.3.1). Catalysed by propionate CoA-transferase: BLM14_17660.

[Modules complete in this genome]
* Propanoyl-CoA metabolism, propanoyl-CoA => succinyl-CoA (M00741)
